ATP5MC1
Organism: Homo sapiens
Evidence: text mining, prediction, high-throughput screens or automatic expansion of pathway diagrams; not curated as such by hand
Identifier: P05496
Protein name: ATP synthase F(0) complex subunit C1, mitochondrial

Text-mined or predicted regulation:
1. Transcription factors without a cited paper, each regulates transcription of ATP5MC1: CEBPA, CTCF, EGR1, ESR1, ETS1, GATA3, HNF4A [PAZAR, DoRothEA confidence D]; CEBPZ, IRF3, SNAPC4, USF2 [ReMap, DoRothEA confidence D]; FOS [ENCODE-proximal, PAZAR, DoRothEA confidence D]; JUN, JUND, NFYA, SP1 [ENCODE-proximal]